MapMan bin: Protein modification > cysteine disulfide formation > mitochondrion > sulfhydryl oxidase (ERV1)
Species: Chenopodium quinoa
Database: MapMan bin assignment (PLAZA 5.0)
Identifier: 18.12.3.1
Parent bin: Protein modification > cysteine disulfide formation > mitochondrion

Genes assigned to this bin (1):
- AUR62022505
